Organism: Tripterygium wilfordii
Source: MapMan bin assignment (PLAZA 5.0)

Genes assigned to this bin (2):
- TWI09G0861
- TWI73G0538

MapMan bin: DNA damage response > homologous recombination repair (HR) > ssDNA endonuclease (COM1/SAE2)
Identifier: 14.3.7
Parent bin: DNA damage response > homologous recombination repair (HR)
